A KEGG organism pathway
Organism: Halorhabdus tiamatea (Prokaryotes > Archaea > Methanobacteriota > Halorhabdus)
Projected from a reference pathway through KEGG orthologs, so not all of it need apply to this organism.
Only part of this genome's gene assignments is listed here.

Reaction sequence 1 (genes listed for only part of it):
1. L-Glutamate => L-Glutamyl-tRNA(Glu). tRNA(Glu) + L-Glutamate + ATP <=> L-Glutamyl-tRNA(Glu) + Diphosphate + AMP (R05578, EC 6.1.1.17). Catalysed by glutamyl-tRNA synthetase: HTIA_1629.
2. L-Glutamyl-tRNA(Glu) => (S)-4-Amino-5-oxopentanoate. L-Glutamyl-tRNA(Glu) + NADPH + H+ <=> (S)-4-Amino-5-oxopentanoate + tRNA(Glu) + NADP+ (R04109, EC 1.2.1.70). Catalysed by glutamyl-tRNA reductase: HTIA_2730.
3. (S)-4-Amino-5-oxopentanoate => 5-Aminolevulinate. 5-Aminolevulinate <=> (S)-4-Amino-5-oxopentanoate (R02272, EC 5.4.3.8). Catalysed by glutamate-1-semialdehyde 2,1-aminomutase: HTIA_1692.
4. 5-Aminolevulinate => Porphobilinogen. 2 5-Aminolevulinate <=> Porphobilinogen + 2 H2O (R00036, EC 4.2.1.24). Catalysed by porphobilinogen synthase: HTIA_1240.
5. Porphobilinogen => Hydroxymethylbilane. 4 Porphobilinogen + H2O <=> Hydroxymethylbilane + 4 Ammonia (R00084, EC 2.5.1.61). Catalysed by hydroxymethylbilane synthase: HTIA_0780.
6. Hydroxymethylbilane => Uroporphyrinogen III. Hydroxymethylbilane <=> Uroporphyrinogen III + H2O (R03165, EC 4.2.1.75). Catalysed by uroporphyrinogen-III synthase: HTIA_0781.
7. Uroporphyrinogen III => Coproporphyrinogen III. Uroporphyrinogen III <=> Coproporphyrinogen III + 4 CO2 (R03197, EC 4.1.1.37). Catalysed by uroporphyrinogen decarboxylase: HTIA_1927.
8. Coproporphyrinogen III => Protoporphyrinogen IX. Reaction R03220 or R06895.
9. Protoporphyrinogen IX => Protoporphyrin. Protoporphyrinogen IX + 3 Oxygen <=> Protoporphyrin + 3 Hydrogen peroxide (R03222, EC 1.3.3.4). Catalysed by protoporphyrinogen/coproporphyrinogen III oxidase: HTIA_1860. Alternatively: Protoporphyrinogen IX + 3 Quinone <=> Protoporphyrin + 3 Hydroquinone (R09489, EC 1.3.5.3). Catalysed by menaquinone-dependent protoporphyrinogen oxidase: HTIA_0889.
10. Protoporphyrin => Heme. Protoporphyrin + Fe2+ <=> Heme + 2 H+ (R00310, EC 4.98.1.1). Catalysed by protoporphyrin/coproporphyrin ferrochelatase: HTIA_1928.

Reaction sequence 2:
1. L-Glutamyl-tRNA(Glu) => (S)-4-Amino-5-oxopentanoate. Reaction R04109 (HTIA_2730), as in step 2 of reaction sequence 1.
2. (S)-4-Amino-5-oxopentanoate => 5-Aminolevulinate. Reaction R02272 (HTIA_1692), as in step 3 of reaction sequence 1.
3. 5-Aminolevulinate => Porphobilinogen. Reaction R00036 (HTIA_1240), as in step 4 of reaction sequence 1.
4. Porphobilinogen => Hydroxymethylbilane. Reaction R00084 (HTIA_0780), as in step 5 of reaction sequence 1.
5. Hydroxymethylbilane => Uroporphyrinogen III. Reaction R03165 (HTIA_0781), as in step 6 of reaction sequence 1.
6. Uroporphyrinogen III => Coproporphyrinogen III. Reaction R03197 (HTIA_1927), as in step 7 of reaction sequence 1.
7. Coproporphyrinogen III => Coproporphyrin III. Coproporphyrinogen III + 3 Oxygen <=> Coproporphyrin III + 3 Hydrogen peroxide (R04178, EC 1.3.3.15). Catalysed by protoporphyrinogen/coproporphyrinogen III oxidase: HTIA_1860.
8. Coproporphyrin III => Fe-coproporphyrin III. Fe-coproporphyrin III + 2 H+ <=> Coproporphyrin III + Fe2+ (R11329, EC 4.99.1.9). Catalysed by protoporphyrin/coproporphyrin ferrochelatase: HTIA_1928.
9. Fe-coproporphyrin III => Heme. Fe-coproporphyrin III + 2 Hydrogen peroxide <=> Heme + 2 CO2 + 4 H2O (R11522, EC 1.3.98.5). Catalysed by hydrogen peroxide-dependent heme synthase: HTIA_1138.

Reaction sequence 3 (genes listed for only part of it):
1. L-Glutamyl-tRNA(Glu) => (S)-4-Amino-5-oxopentanoate. Reaction R04109 (HTIA_2730), as in step 2 of reaction sequence 1.
2. (S)-4-Amino-5-oxopentanoate => 5-Aminolevulinate. Reaction R02272 (HTIA_1692), as in step 3 of reaction sequence 1.
3. 5-Aminolevulinate => Porphobilinogen. Reaction R00036 (HTIA_1240), as in step 4 of reaction sequence 1.
4. Porphobilinogen => Hydroxymethylbilane. Reaction R00084 (HTIA_0780), as in step 5 of reaction sequence 1.
5. Hydroxymethylbilane => Uroporphyrinogen III. Reaction R03165 (HTIA_0781), as in step 6 of reaction sequence 1.
6. Uroporphyrinogen III => Precorrin 2. 2 S-Adenosyl-L-methionine + Uroporphyrinogen III <=> 2 S-Adenosyl-L-homocysteine + Precorrin 2 (R03194, EC 2.1.1.107). Catalysed by uroporphyrin-III C-methyltransferase: HTIA_1348.
7. Precorrin 2 => Sirohydrochlorin. Precorrin 2 + NAD+ <=> Sirohydrochlorin + NADH + H+ (R03947, EC 1.3.1.76). Catalysed by precorrin-2 dehydrogenase: HTIA_1355.
8. Sirohydrochlorin => Siroheme. Reaction R02864.

Reaction sequence 4 (genes listed for only part of it):
1. Siroheme => 12,18-Didecarboxysiroheme. Reaction R12000.
2. 12,18-Didecarboxysiroheme <=> Fe-coproporphyrin III (R12001). Catalysed by Fe-coproporphyrin III synthase: nirJ (HTIA_0636).
3. Fe-coproporphyrin III => Heme. Fe-coproporphyrin III + 2 S-Adenosyl-L-methionine <=> Heme + 2 CO2 + 2 5'-Deoxyadenosine + 2 L-Methionine (R12002, EC 1.3.98.6). Catalysed by AdoMet-dependent heme synthase: HTIA_0261. Alternatively: Reaction R11522 (HTIA_1138), as in step 9 of reaction sequence 2.

Further reactions:
- Sirohydrochlorin => Cobalt-sirohydrochlorin. Sirohydrochlorin + Cobalt ion <=> Cobalt-sirohydrochlorin + 2 H+ (R05807, EC 4.99.1.3). Catalysed by sirohydrochlorin cobaltochelatase: HTIA_1349.
- Cob(II)yrinate a,c diamide => Adenosyl cobyrinate a,c diamide. 2 ATP + 2 Cob(II)yrinate a,c diamide + [Reduced NADPH---hemoprotein reductase] <=> 2 Triphosphate + 2 Adenosyl cobyrinate a,c diamide + [Oxidized NADPH---hemoprotein reductase] (R12184, EC 2.5.1.17). Catalysed by cob(I)alamin adenosyltransferase: pduO (HTIA_0230).
- Cob(I)yrinate a,c diamide => Adenosyl cobyrinate a,c diamide. Cob(I)yrinate a,c diamide + ATP <=> Adenosyl cobyrinate a,c diamide + Triphosphate (R05220, EC 2.5.1.17). Catalysed by cob(I)alamin adenosyltransferase: pduO.
- Uroporphyrinogen I => Coproporphyrinogen I. Uroporphyrinogen I <=> Coproporphyrinogen I + 4 CO2 (R04972, EC 4.1.1.37). Catalysed by uroporphyrinogen decarboxylase: HTIA_1927.
- Bilirubin beta-diglucuronide => D-Urobilinogen. Bilirubin beta-diglucuronide + 2 H2O + 3 Reduced acceptor <=> D-Urobilinogen + 2 D-Glucuronate + 3 Acceptor (R04979, EC 3.2.1.31). Catalysed by beta-glucuronidase: HTIA_1067.
- Heme => Heme O. Heme + H2O + trans,trans-Farnesyl diphosphate <=> Heme O + Diphosphate (R07411, EC 2.5.1.141). Catalysed by heme o synthase: HTIA_2262.
- Heme O => Heme A. Heme O + H2O + 2 Acceptor <=> Heme A + 2 Reduced acceptor (R07412, EC 1.17.99.9). Catalysed by heme a synthase: HTIA_0237.
- Cob(I)alamin => Cobamide coenzyme. ATP + Cob(I)alamin <=> Triphosphate + Cobamide coenzyme (R01492, EC 2.5.1.17). Catalysed by cob(I)alamin adenosyltransferase: pduO.
- Cobinamide => Adenosyl cobinamide. ATP + Cobinamide <=> Triphosphate + Adenosyl cobinamide (R07268, EC 2.5.1.17). Catalysed by cob(I)alamin adenosyltransferase: pduO.

The pathway described above: Porphyrin metabolism - Halorhabdus tiamatea
KEGG pathway hti00860
Class: Metabolism > Metabolism of cofactors and vitamins
